Thiamine diphosphate biosynthesis in Candidatus Nanopelagicus limnae

Class: Cofactor biosynthesis. Proteins placed by automatic annotation (unreviewed entries).

Sub-pathway: thiamine diphosphate from thiamine phosphate
Step 1 of 1: thiamine-phosphate kinase (EC 2.7.4.16). Genes: thiL (B1s21122_04095, A0A249JYA8)
  thiamine phosphate + ATP = thiamine diphosphate + ADP [RHEA:15913]
